A KEGG organism pathway
Organism: Pedobacter heparinus (Prokaryotes > Bacteria > Bacteroidota > Pedobacter)
The steps and any description are KEGG's general ones. This genome's genes are matched to them by orthology.

[Reaction sequence 1]
(1) Pantothenate => D-4'-Phosphopantothenate. ATP + Pantothenate <=> ADP + D-4'-Phosphopantothenate (R03018, EC 2.7.1.33). Catalysed by type III pantothenate kinase: Phep_4029.
(2) D-4'-Phosphopantothenate => (R)-4'-Phosphopantothenoyl-L-cysteine. CTP + D-4'-Phosphopantothenate + L-Cysteine <=> CMP + Diphosphate + (R)-4'-Phosphopantothenoyl-L-cysteine (R04231, EC 6.3.2.5). Catalysed by phosphopantothenoylcysteine decarboxylase / phosphopantothenate---cysteine ligase: Phep_1143.
(3) (R)-4'-Phosphopantothenoyl-L-cysteine => Pantetheine 4'-phosphate. (R)-4'-Phosphopantothenoyl-L-cysteine <=> Pantetheine 4'-phosphate + CO2 (R03269, EC 4.1.1.36). Catalysed by phosphopantothenoylcysteine decarboxylase / phosphopantothenate---cysteine ligase: Phep_1143.
(4) Pantetheine 4'-phosphate <=> Dephospho-CoA. ATP + Pantetheine 4'-phosphate <=> Diphosphate + Dephospho-CoA (R03035, EC 2.7.7.3). Catalysed by pantetheine-phosphate adenylyltransferase: Phep_1466.
(5) Dephospho-CoA => CoA. ATP + Dephospho-CoA <=> ADP + CoA (R00130, EC 2.7.1.24). Catalysed by dephospho-CoA kinase: Phep_1405.

[Reaction sequence 2 (genes listed for only part of it)]
(1) L-Valine <=> 3-Methyl-2-oxobutanoic acid. L-Valine + 2-Oxoglutarate <=> 3-Methyl-2-oxobutanoic acid + L-Glutamate (R01214, EC 2.6.1.42). Catalysed by branched-chain amino acid aminotransferase: Phep_1220, Phep_3417, Phep_0259.
(2) 3-Methyl-2-oxobutanoic acid => 2-Dehydropantoate. 5,10-Methylenetetrahydrofolate + 3-Methyl-2-oxobutanoic acid + H2O <=> Tetrahydrofolate + 2-Dehydropantoate (R01226, EC 2.1.2.11). Catalysed by 3-methyl-2-oxobutanoate hydroxymethyltransferase: Phep_0706.
(3) 2-Dehydropantoate <=> (R)-Pantoate. Reaction R02472. No gene is listed for this step.
(4) New starting compound: L-Aspartate => beta-Alanine. L-Aspartate <=> beta-Alanine + CO2 (R00489, EC 4.1.1.11). Catalysed by aspartate 1-decarboxylase: Phep_0135.
(5) (R)-Pantoate + beta-Alanine => Pantothenate. ATP + (R)-Pantoate + beta-Alanine <=> AMP + Diphosphate + Pantothenate (R02473, EC 6.3.2.1). Catalysed by pantoate--beta-alanine ligase: Phep_0134.

[Further reactions]
* 3-Aminopropanal => beta-Alanine. 3-Aminopropanal + NAD+ + H2O <=> beta-Alanine + NADH + H+ (R00904, EC 1.2.1.3). Catalysed by aldehyde dehydrogenase (NAD+): Phep_4268.
* CoA + Apo-[acyl-carrier protein] => Acyl-carrier protein + Adenosine 3',5'-bisphosphate. CoA + Apo-[acyl-carrier protein] <=> Adenosine 3',5'-bisphosphate + Acyl-carrier protein (R01625, EC 2.7.8.-). Catalysed by 4'-phosphopantetheinyl transferase: Phep_2032, Phep_0228.
* Pyruvate => (S)-2-Acetolactate. (S)-2-Acetolactate + CO2 <=> 2 Pyruvate (R00226, EC 2.2.1.6). Catalysed by acetolactate synthase I/II/III large subunit: Phep_3419; acetolactate synthase I/III small subunit: Phep_3420.
* (S)-2-Acetolactate => (R)-2,3-Dihydroxy-3-methylbutanoate. (R)-2,3-Dihydroxy-3-methylbutanoate + NADP+ <=> (S)-2-Acetolactate + NADPH + H+ (R04439, EC 1.1.1.86). Catalysed by ketol-acid reductoisomerase: Phep_3422.
* (R)-2,3-Dihydroxy-3-methylbutanoate => 3-Methyl-2-oxobutanoic acid. (R)-2,3-Dihydroxy-3-methylbutanoate <=> 3-Methyl-2-oxobutanoic acid + H2O (R04441, EC 4.2.1.9). Catalysed by dihydroxy-acid dehydratase: Phep_3418.
* Pantetheine => Pantetheine 4'-phosphate. ATP + Pantetheine <=> ADP + Pantetheine 4'-phosphate (R02971, EC 2.7.1.33). Catalysed by type III pantothenate kinase: Phep_4029.
* N-((R)-Pantothenoyl)-L-cysteine => (R)-4'-Phosphopantothenoyl-L-cysteine. ATP + N-((R)-Pantothenoyl)-L-cysteine <=> ADP + (R)-4'-Phosphopantothenoyl-L-cysteine (R04391, EC 2.7.1.33). Catalysed by type III pantothenate kinase: Phep_4029.

This pathway is Pantothenate and CoA biosynthesis - Pedobacter heparinus.
KEGG pathway phe00770
Class: Metabolism > Metabolism of cofactors and vitamins

[Modules complete in this genome]
* Valine/isoleucine biosynthesis, pyruvate => valine / 2-oxobutanoate => isoleucine (M00019)
* Coenzyme A biosynthesis, pantothenate => CoA (M00120)
